MapMan bin: Protein homeostasis > autophagy > phagophore expansion > ATG8-binding cargo receptor activities > cargo receptor protein (PUX7/8/9/13)
Species: Physcomitrium patens
Database: MapMan bin assignment (PLAZA 5.0)
Identifier: 19.3.3.1.4
Parent bin: Protein homeostasis > autophagy > phagophore expansion > ATG8-binding cargo receptor activities

Genes assigned to this bin (1):
- LOC112291763 (plant UBX domain-containing protein 7)
